# Vesicle trafficking > post-Golgi trafficking > clathrin coated vesicle (CCV) machinery > CCV plasma membrane detachment

Organism: Phyllostachys edulis
Source: MapMan bin assignment (PLAZA 5.0)

Vesicle trafficking > post-Golgi trafficking > clathrin coated vesicle (CCV) machinery > CCV plasma membrane detachment > dynamin (DRP2) (5):
PH02Gene07327, PH02Gene01093, PH02Gene04870, PH02Gene40209, PH02Gene05254

Identifier: 22.3.1.9
Parent bin: Vesicle trafficking > post-Golgi trafficking > clathrin coated vesicle (CCV) machinery
Child terms with annotated genes: Vesicle trafficking > post-Golgi trafficking > clathrin coated vesicle (CCV) machinery > CCV plasma membrane detachment > dynamin (DRP2) (5)
